# Xanthomonas vasicola pv. musacearum NCPPB 4379

Carbohydrate-active enzymes of this genome, by CAZy family (locus or protein name [GenBank protein]).
Taxonomy ID: 1094184
Lineage: cellular organisms; Bacteria; Pseudomonadati; Pseudomonadota; Gammaproteobacteria; Lysobacterales; Lysobacteraceae; Xanthomonas; Xanthomonas vasicola; Xanthomonas vasicola pv. musacearum
Glycoside Hydrolases (GH) in 86 proteins; GlycosylTransferases (GT) in 45 proteins; Polysaccharide Lyases (PL) in 3 proteins; Carbohydrate Esterases (CE) in 7 proteins; Carbohydrate-Binding Modules (CBM) in 14 proteins

GH1
  KWO_020795 [AZR32566.1]
GH2
  KWO_018675 [AZR32215.1]
  KWO_003705 [AZR32820.1]
  KWO_015320 [AZR31696.1]
  KWO_006605 [AZR30256.1]
  KWO_006610 [AZR30257.1]
GH3
  KWO_021450 [AZR32674.1]
  KWO_014550 [AZR32972.1]
  KWO_006585 [AZR30252.1]
  KWO_015185 [AZR31671.1]
  KWO_016795 [AZR31917.1]
  KWO_009355 [AZR30706.1]
GH5
  KWO_001565 [AZR29447.1]
  KWO_000145 [AZR29214.1]
  KWO_000165 [AZR29217.1]
  KWO_009385 [AZR30711.1]
  KWO_000155 [AZR29215.1]
GH5+CBM2
  KWO_003210 [AZR29698.1]
GH5+CBM63
  KWO_003115 [AZR32815.1]
GH6
  KWO_003515 [AZR29751.1]
GH9
  KWO_012800 [AZR31268.1]
GH10
  KWO_016875 [AZR33005.1]
  KWO_016915 [AZR31935.1]
GH12
  KWO_019730 [AZR33053.1]
  KWO_019735 (fragment) [AZR32393.1]
GH13
  KWO_019640 [AZR32378.1]
  KWO_000520 (TreS) [AZR29272.1]
  KWO_000515 [AZR29271.1]
  KWO_002055 (TreY) [AZR29530.1]
GH15
  KWO_017930 [AZR32099.1]
  KWO_016495 [AZR31871.1]
GH18
  KWO_006625 [AZR30258.1]
GH19
  KWO_020940 [AZR32589.1]
GH23
  KWO_003785 [AZR29792.1]
  KWO_012395 [AZR31208.1]
  KWO_008415 [AZR30552.1]
GH23+CBM50
  KWO_005640 [AZR30104.1]
GH29
  KWO_015330 [AZR32977.1]
  KWO_006630 [AZR30259.1]
GH31
  KWO_009255 [AZR30688.1]
GH35
  KWO_009250 [AZR32892.1]
  KWO_012940 [AZR31290.1]
  KWO_006520 [AZR30240.1]
GH37
  KWO_003155 (TreA) [AZR29689.1]
GH43
  KWO_012900 [AZR31283.1]
  KWO_016940 [AZR31939.1]
GH43+CBM91
  KWO_000570 [AZR29281.1]
  KWO_016790 [AZR31916.1]
GH51
  KWO_015445 [AZR31716.1]
GH53
  KWO_015315 [AZR31695.1]
  KWO_002900 [AZR29655.1]
GH67
  KWO_016775 [AZR31913.1]
GH73
  KWO_010335 (FlgJ) [AZR30863.1]
GH74
  KWO_009240 [AZR30686.1]
GH77
  KWO_002050 (MalQ) [AZR29529.1]
GH84
  KWO_017255 [AZR31987.1]
GH89
  KWO_003710 [AZR29782.1]
GH92
  KWO_019455 [AZR32348.1]
  KWO_021960 [AZR32753.1]
  KWO_006525 [AZR30241.1]
GH94
  KWO_018475 [AZR33036.1]
GH95
  KWO_009260 [AZR30689.1]
GH97
  KWO_018680 [AZR32216.1]
GH103
  KWO_021610 [AZR32695.1]
  KWO_000625 [AZR29291.1]
  KWO_003560 (MltB) [AZR29756.1]
GH113
  KWO_004005 [AZR29828.1]
GH115
  KWO_018470 [AZR32186.1]
GH121
  KWO_012905 [AZR31284.1]
GH125
  KWO_006530 [AZR30242.1]
GH144
  KWO_011775 [AZR31107.1]
GH146
  KWO_012875 [AZR31279.1]
GH158
  KWO_004345 [AZR29888.1]
GH186
  KWO_017045 [AZR31957.1]
GHnc
  KWO_022290 [AZR33133.1]
  KWO_020195 [AZR32463.1]
  KWO_008840 [AZR30624.1]
  KWO_001980 [AZR29518.1]
  KWO_005875 (MltG) [AZR30141.1]
  KWO_003565 [AZR29757.1]
GT1
  KWO_017210 [AZR31982.1]
  KWO_013085 [AZR31315.1]
GT2
  KWO_017960 [AZR32105.1]
  KWO_020640 [AZR32540.1]
  KWO_021060 [AZR32604.1]
  KWO_003975 [AZR29823.1]
  KWO_003240 (MdoH) [AZR29702.1]
  KWO_017150 [AZR31972.1]
  KWO_003995 [AZR29826.1]
  KWO_006775 [AZR30285.1]
  KWO_013340 [AZR31359.1]
  KWO_013095 [AZR31317.1]
  KWO_003755 (PgaC) [AZR29790.1]
GT2+GT2
  KWO_020030 [AZR33064.1]
  KWO_010230 [AZR30842.1]
GT2+GTnc
  KWO_006380 [AZR30219.1]
GT4
  KWO_019445 [AZR32346.1]
  KWO_020025 [AZR33065.1]
  KWO_020785 [AZR32565.1]
  KWO_013310 [AZR31353.1]
  KWO_005500 [AZR30085.1]
  KWO_013150 [AZR31327.1]
  KWO_013305 [AZR31352.1]
GT5
  KWO_002035 (GlgA) [AZR29526.1]
GT9
  KWO_005690 [AZR30110.1]
GT19
  KWO_014765 (fragment) [AZR32974.1]
GT20
  KWO_016500 (OtsA) [AZR31872.1]
GT25
  KWO_000865 [AZR29333.1]
GT26
  KWO_013125 [AZR32951.1]
GT28
  KWO_004275 (MurG) [AZR29874.1]
GT30
  KWO_019425 [AZR32343.1]
GT41
  KWO_005005 [AZR29997.1]
GT51
  KWO_019015 [AZR33044.1]
  KWO_006770 [AZR30284.1]
  KWO_006390 (MrcB) [AZR30220.1]
  KWO_016215 (PbpC) [AZR31834.1]
GT70
  KWO_013135 [AZR31324.1]
GT94
  KWO_013145 [AZR31326.1]
GT119
  KWO_004270 (FtsW) [AZR29873.1]
  KWO_003500 (RodA) [AZR29749.1]
GT121
  KWO_021065 [AZR32605.1]
  KWO_019440 [AZR32345.1]
GTnc
  KWO_019775 [AZR32399.1]
  KWO_003945 [AZR29818.1]
PL1
  KWO_007060 (fragment) [AZR30328.1]
  KWO_007065 (fragment) [AZR30329.1]
PL4
  KWO_019725 [AZR32392.1]
CE4
  KWO_001300 (PuuE) [AZR29409.1]
CE4+GH153
  KWO_003760 (PgaB) [AZR32821.1]
CE9
  KWO_003740 (NagA) [AZR29788.1]
CE11
  KWO_004305 [AZR29880.1]
CE12
  KWO_000595 [AZR29286.1]
CE20
  KWO_016780 [AZR31914.1]
  KWO_009245 [AZR30687.1]
CBM32
  KWO_011755 [AZR31103.1]
CBM48+GH13
  KWO_000525 (GlgB) [AZR29273.1]
  KWO_016655 (GlgX) [AZR31895.1]
  KWO_002040 [AZR29527.1]
  KWO_002045 (TreZ) [AZR29528.1]
  KWO_002065 (GlgX) [AZR29532.1]
CBM50
  KWO_021090 [AZR32610.1]
  KWO_021315 [AZR32649.1]
  KWO_008995 [AZR30645.1]